Molybdopterin biosynthesis in Moraxella catarrhalis

Class: Cofactor biosynthesis. Proteins placed by automatic annotation (unreviewed entries).

Member: molybdopterin synthase (EC 2.8.1.12). Genes: EJK53_0806 (A0A3A9KFX4)
  2 [molybdopterin-synthase sulfur-carrier protein]-C-terminal-Gly-aminoethanethioate + cyclic pyranopterin phosphate + H2O = molybdopterin + 2 [molybdopterin-synthase sulfur-carrier protein]-C-terminal Gly-Gly + 2 H(+) [RHEA:26333]
Member: cyclic pyranopterin monophosphate synthase (EC 4.6.1.17). Genes: moaC (EJK53_0808, A0A3A9L0I4)
  (8S)-3',8-cyclo-7,8-dihydroguanosine 5'-triphosphate = cyclic pyranopterin phosphate + diphosphate [RHEA:49580]
Other members. Genes: moaB (AO370_0795, A0A198WZL0), EJK53_0807 (A0A3A9QI84)
